Organism: Anthoceros agrestis
Source: MapMan bin assignment (PLAZA 5.0)

RRNA (28):
AagrBONN_evm.TU.Sc2ySwM_344.4914, AagrBONN_evm.TU.Sc2ySwM_117.800, AagrBONN_evm.TU.Sc2ySwM_344.4680, AagrBONN_evm.TU.Sc2ySwM_344.3468, AagrBONN_evm.TU.Sc2ySwM_228.3796, AagrBONN_evm.TU.Sc2ySwM_344.720, AagrBONN_evm.TU.Sc2ySwM_368.1668, AagrBONN_evm.TU.Sc2ySwM_368.2613, AagrBONN_evm.TU.Sc2ySwM_344.3201, AagrBONN_evm.TU.Sc2ySwM_228.858, AagrBONN_evm.TU.Sc2ySwM_368.172, AagrBONN_evm.TU.Sc2ySwM_228.5183, AagrBONN_evm.TU.Sc2ySwM_340.277, AagrBONN_evm.TU.Sc2ySwM_362.2478, AagrBONN_evm.TU.Sc2ySwM_344.1162, AagrBONN_evm.TU.Sc2ySwM_362.1784, AagrBONN_evm.TU.Sc2ySwM_369.592, AagrBONN_evm.TU.Sc2ySwM_228.2028, AagrBONN_evm.TU.Sc2ySwM_117.2920, AagrBONN_evm.TU.Sc2ySwM_228.1465, AagrBONN_evm.TU.Sc2ySwM_344.5133, AagrBONN_evm.TU.Sc2ySwM_344.2838, AagrBONN_evm.TU.Sc2ySwM_362.2901, AagrBONN_evm.TU.Sc2ySwM_369.233, AagrBONN_evm.TU.Sc2ySwM_228.4380,
AagrBONN_evm.TU.Sc2ySwM_362.355, AagrBONN_evm.TU.Sc2ySwM_344.4657, AagrBONN_evm.TU.Sc2ySwM_117.2275

Large ribosomal subunit (126):
AagrBONN_evm.TU.Sc2ySwM_117.1012, AagrBONN_evm.TU.Sc2ySwM_117.1069, AagrBONN_evm.TU.Sc2ySwM_117.1172, AagrBONN_evm.TU.Sc2ySwM_117.1196, AagrBONN_evm.TU.Sc2ySwM_117.1506, AagrBONN_evm.TU.Sc2ySwM_117.1507, AagrBONN_evm.TU.Sc2ySwM_117.1755, AagrBONN_evm.TU.Sc2ySwM_117.179, AagrBONN_evm.TU.Sc2ySwM_117.2397, AagrBONN_evm.TU.Sc2ySwM_117.2435, AagrBONN_evm.TU.Sc2ySwM_117.2473, AagrBONN_evm.TU.Sc2ySwM_117.2498, AagrBONN_evm.TU.Sc2ySwM_117.2548, AagrBONN_evm.TU.Sc2ySwM_117.2799, AagrBONN_evm.TU.Sc2ySwM_117.2927, AagrBONN_evm.TU.Sc2ySwM_117.3345, AagrBONN_evm.TU.Sc2ySwM_117.3368, AagrBONN_evm.TU.Sc2ySwM_117.3404, AagrBONN_evm.TU.Sc2ySwM_117.3544, AagrBONN_evm.TU.Sc2ySwM_117.381, AagrBONN_evm.TU.Sc2ySwM_117.3922, AagrBONN_evm.TU.Sc2ySwM_117.4028, AagrBONN_evm.TU.Sc2ySwM_117.4143, AagrBONN_evm.TU.Sc2ySwM_117.4145, AagrBONN_evm.TU.Sc2ySwM_117.566,
AagrBONN_evm.TU.Sc2ySwM_228.105, AagrBONN_evm.TU.Sc2ySwM_228.1067, AagrBONN_evm.TU.Sc2ySwM_228.1082, AagrBONN_evm.TU.Sc2ySwM_228.1270, AagrBONN_evm.TU.Sc2ySwM_228.1636, AagrBONN_evm.TU.Sc2ySwM_228.1731, AagrBONN_evm.TU.Sc2ySwM_228.2263, AagrBONN_evm.TU.Sc2ySwM_228.2320, AagrBONN_evm.TU.Sc2ySwM_228.2370, AagrBONN_evm.TU.Sc2ySwM_228.2684, AagrBONN_evm.TU.Sc2ySwM_228.2877, AagrBONN_evm.TU.Sc2ySwM_228.3113, AagrBONN_evm.TU.Sc2ySwM_228.3616, AagrBONN_evm.TU.Sc2ySwM_228.3926, AagrBONN_evm.TU.Sc2ySwM_228.4459, AagrBONN_evm.TU.Sc2ySwM_228.446, AagrBONN_evm.TU.Sc2ySwM_228.453, AagrBONN_evm.TU.Sc2ySwM_228.4555, AagrBONN_evm.TU.Sc2ySwM_228.4745, AagrBONN_evm.TU.Sc2ySwM_228.5043, AagrBONN_evm.TU.Sc2ySwM_228.5053, AagrBONN_evm.TU.Sc2ySwM_228.5054, AagrBONN_evm.TU.Sc2ySwM_228.5550, AagrBONN_evm.TU.Sc2ySwM_228.5698, AagrBONN_evm.TU.Sc2ySwM_228.5702,
AagrBONN_evm.TU.Sc2ySwM_228.5773, AagrBONN_evm.TU.Sc2ySwM_228.691, AagrBONN_evm.TU.Sc2ySwM_228.735, AagrBONN_evm.TU.Sc2ySwM_228.750, AagrBONN_evm.TU.Sc2ySwM_228.827, AagrBONN_evm.TU.Sc2ySwM_23.2, AagrBONN_evm.TU.Sc2ySwM_340.394, AagrBONN_evm.TU.Sc2ySwM_344.1163, AagrBONN_evm.TU.Sc2ySwM_344.1871, AagrBONN_evm.TU.Sc2ySwM_344.1894, AagrBONN_evm.TU.Sc2ySwM_344.2566, AagrBONN_evm.TU.Sc2ySwM_344.2746, AagrBONN_evm.TU.Sc2ySwM_344.2794, AagrBONN_evm.TU.Sc2ySwM_344.2863, AagrBONN_evm.TU.Sc2ySwM_344.289, AagrBONN_evm.TU.Sc2ySwM_344.3271, AagrBONN_evm.TU.Sc2ySwM_344.3318, AagrBONN_evm.TU.Sc2ySwM_344.3393, AagrBONN_evm.TU.Sc2ySwM_344.3830, AagrBONN_evm.TU.Sc2ySwM_344.3879, AagrBONN_evm.TU.Sc2ySwM_344.3998, AagrBONN_evm.TU.Sc2ySwM_344.4000, AagrBONN_evm.TU.Sc2ySwM_344.4174, AagrBONN_evm.TU.Sc2ySwM_344.4300, AagrBONN_evm.TU.Sc2ySwM_344.4456,
AagrBONN_evm.TU.Sc2ySwM_344.4712, AagrBONN_evm.TU.Sc2ySwM_344.4891, AagrBONN_evm.TU.Sc2ySwM_344.4930, AagrBONN_evm.TU.Sc2ySwM_344.5148, AagrBONN_evm.TU.Sc2ySwM_344.5533, AagrBONN_evm.TU.Sc2ySwM_344.5577, AagrBONN_evm.TU.Sc2ySwM_344.892, AagrBONN_evm.TU.Sc2ySwM_344.963, AagrBONN_evm.TU.Sc2ySwM_344.986, AagrBONN_evm.TU.Sc2ySwM_344.990, AagrBONN_evm.TU.Sc2ySwM_362.127, AagrBONN_evm.TU.Sc2ySwM_362.1908, AagrBONN_evm.TU.Sc2ySwM_362.1920, AagrBONN_evm.TU.Sc2ySwM_362.224, AagrBONN_evm.TU.Sc2ySwM_362.2330, AagrBONN_evm.TU.Sc2ySwM_362.2384, AagrBONN_evm.TU.Sc2ySwM_362.2540, AagrBONN_evm.TU.Sc2ySwM_362.2675, AagrBONN_evm.TU.Sc2ySwM_362.557, AagrBONN_evm.TU.Sc2ySwM_362.941, AagrBONN_evm.TU.Sc2ySwM_362.945, AagrBONN_evm.TU.Sc2ySwM_362.987, AagrBONN_evm.TU.Sc2ySwM_368.1121, AagrBONN_evm.TU.Sc2ySwM_368.1161, AagrBONN_evm.TU.Sc2ySwM_368.1299,
AagrBONN_evm.TU.Sc2ySwM_368.145, AagrBONN_evm.TU.Sc2ySwM_368.2135, AagrBONN_evm.TU.Sc2ySwM_368.2226, AagrBONN_evm.TU.Sc2ySwM_368.2237, AagrBONN_evm.TU.Sc2ySwM_368.2262, AagrBONN_evm.TU.Sc2ySwM_368.2342, AagrBONN_evm.TU.Sc2ySwM_368.2422, AagrBONN_evm.TU.Sc2ySwM_368.2491, AagrBONN_evm.TU.Sc2ySwM_368.2557, AagrBONN_evm.TU.Sc2ySwM_368.2716, AagrBONN_evm.TU.Sc2ySwM_368.2845, AagrBONN_evm.TU.Sc2ySwM_368.2866, AagrBONN_evm.TU.Sc2ySwM_368.3289, AagrBONN_evm.TU.Sc2ySwM_368.431, AagrBONN_evm.TU.Sc2ySwM_368.587, AagrBONN_evm.TU.Sc2ySwM_368.615, AagrBONN_evm.TU.Sc2ySwM_368.695, AagrBONN_evm.TU.Sc2ySwM_368.944, AagrBONN_evm.TU.Sc2ySwM_369.252, AagrBONN_evm.TU.Sc2ySwM_369.256, AagrBONN_evm.TU.Sc2ySwM_369.287, AagrBONN_evm.TU.Sc2ySwM_369.318, AagrBONN_evm.TU.Sc2ySwM_369.341, AagrBONN_evm.TU.Sc2ySwM_369.396, AagrBONN_evm.TU.Sc2ySwM_369.581,
AagrBONN_evm.TU.Sc2ySwM_369.90

Small ribosomal subunit (104):
AagrBONN_evm.TU.Sc2ySwM_114.38, AagrBONN_evm.TU.Sc2ySwM_117.1050, AagrBONN_evm.TU.Sc2ySwM_117.1071, AagrBONN_evm.TU.Sc2ySwM_117.1202, AagrBONN_evm.TU.Sc2ySwM_117.187, AagrBONN_evm.TU.Sc2ySwM_117.2606, AagrBONN_evm.TU.Sc2ySwM_117.2624, AagrBONN_evm.TU.Sc2ySwM_117.301, AagrBONN_evm.TU.Sc2ySwM_117.3282, AagrBONN_evm.TU.Sc2ySwM_117.3850, AagrBONN_evm.TU.Sc2ySwM_117.4137, AagrBONN_evm.TU.Sc2ySwM_117.837, AagrBONN_evm.TU.Sc2ySwM_228.1021, AagrBONN_evm.TU.Sc2ySwM_228.1023, AagrBONN_evm.TU.Sc2ySwM_228.1570, AagrBONN_evm.TU.Sc2ySwM_228.1645, AagrBONN_evm.TU.Sc2ySwM_228.2033, AagrBONN_evm.TU.Sc2ySwM_228.2398, AagrBONN_evm.TU.Sc2ySwM_228.2405, AagrBONN_evm.TU.Sc2ySwM_228.2613, AagrBONN_evm.TU.Sc2ySwM_228.2624, AagrBONN_evm.TU.Sc2ySwM_228.2754, AagrBONN_evm.TU.Sc2ySwM_228.3019, AagrBONN_evm.TU.Sc2ySwM_228.3131, AagrBONN_evm.TU.Sc2ySwM_228.3641,
AagrBONN_evm.TU.Sc2ySwM_228.3905, AagrBONN_evm.TU.Sc2ySwM_228.406, AagrBONN_evm.TU.Sc2ySwM_228.4117, AagrBONN_evm.TU.Sc2ySwM_228.4291, AagrBONN_evm.TU.Sc2ySwM_228.4292, AagrBONN_evm.TU.Sc2ySwM_228.4560, AagrBONN_evm.TU.Sc2ySwM_228.4581, AagrBONN_evm.TU.Sc2ySwM_228.4871, AagrBONN_evm.TU.Sc2ySwM_228.4930, AagrBONN_evm.TU.Sc2ySwM_228.52, AagrBONN_evm.TU.Sc2ySwM_228.5273, AagrBONN_evm.TU.Sc2ySwM_228.5299, AagrBONN_evm.TU.Sc2ySwM_228.5300, AagrBONN_evm.TU.Sc2ySwM_228.5327, AagrBONN_evm.TU.Sc2ySwM_228.5554, AagrBONN_evm.TU.Sc2ySwM_228.5617, AagrBONN_evm.TU.Sc2ySwM_228.5857, AagrBONN_evm.TU.Sc2ySwM_228.5864, AagrBONN_evm.TU.Sc2ySwM_228.609, AagrBONN_evm.TU.Sc2ySwM_228.786, AagrBONN_evm.TU.Sc2ySwM_228.882, AagrBONN_evm.TU.Sc2ySwM_228.885, AagrBONN_evm.TU.Sc2ySwM_228.888, AagrBONN_evm.TU.Sc2ySwM_228.894, AagrBONN_evm.TU.Sc2ySwM_228.918,
AagrBONN_evm.TU.Sc2ySwM_304.3, AagrBONN_evm.TU.Sc2ySwM_340.243, AagrBONN_evm.TU.Sc2ySwM_340.348, AagrBONN_evm.TU.Sc2ySwM_340.51, AagrBONN_evm.TU.Sc2ySwM_344.1395, AagrBONN_evm.TU.Sc2ySwM_344.151, AagrBONN_evm.TU.Sc2ySwM_344.1608, AagrBONN_evm.TU.Sc2ySwM_344.1786, AagrBONN_evm.TU.Sc2ySwM_344.1857, AagrBONN_evm.TU.Sc2ySwM_344.1880, AagrBONN_evm.TU.Sc2ySwM_344.2223, AagrBONN_evm.TU.Sc2ySwM_344.2444, AagrBONN_evm.TU.Sc2ySwM_344.2752, AagrBONN_evm.TU.Sc2ySwM_344.3388, AagrBONN_evm.TU.Sc2ySwM_344.3595, AagrBONN_evm.TU.Sc2ySwM_344.371, AagrBONN_evm.TU.Sc2ySwM_344.3757, AagrBONN_evm.TU.Sc2ySwM_344.3799, AagrBONN_evm.TU.Sc2ySwM_344.3861, AagrBONN_evm.TU.Sc2ySwM_344.3996, AagrBONN_evm.TU.Sc2ySwM_344.4683, AagrBONN_evm.TU.Sc2ySwM_344.5330, AagrBONN_evm.TU.Sc2ySwM_344.598, AagrBONN_evm.TU.Sc2ySwM_344.864, AagrBONN_evm.TU.Sc2ySwM_344.90,
AagrBONN_evm.TU.Sc2ySwM_362.1117, AagrBONN_evm.TU.Sc2ySwM_362.1560, AagrBONN_evm.TU.Sc2ySwM_362.1773, AagrBONN_evm.TU.Sc2ySwM_362.2571, AagrBONN_evm.TU.Sc2ySwM_362.2572, AagrBONN_evm.TU.Sc2ySwM_362.2611, AagrBONN_evm.TU.Sc2ySwM_362.2668, AagrBONN_evm.TU.Sc2ySwM_362.2676, AagrBONN_evm.TU.Sc2ySwM_362.274, AagrBONN_evm.TU.Sc2ySwM_362.794, AagrBONN_evm.TU.Sc2ySwM_362.958, AagrBONN_evm.TU.Sc2ySwM_368.1183, AagrBONN_evm.TU.Sc2ySwM_368.1288, AagrBONN_evm.TU.Sc2ySwM_368.1292, AagrBONN_evm.TU.Sc2ySwM_368.1711, AagrBONN_evm.TU.Sc2ySwM_368.1995, AagrBONN_evm.TU.Sc2ySwM_368.1998, AagrBONN_evm.TU.Sc2ySwM_368.2066, AagrBONN_evm.TU.Sc2ySwM_368.2302, AagrBONN_evm.TU.Sc2ySwM_368.2331, AagrBONN_evm.TU.Sc2ySwM_368.2558, AagrBONN_evm.TU.Sc2ySwM_368.3154, AagrBONN_evm.TU.Sc2ySwM_368.3349, AagrBONN_evm.TU.Sc2ySwM_368.786, AagrBONN_evm.TU.Sc2ySwM_368.886,
AagrBONN_evm.TU.Sc2ySwM_369.218, AagrBONN_evm.TU.Sc2ySwM_369.290, AagrBONN_evm.TU.Sc2ySwM_369.357, AagrBONN_evm.TU.Sc2ySwM_369.363

MapMan bin: Protein biosynthesis > ribosome biogenesis
Identifier: 17.1
Parent bin: Protein biosynthesis
Child terms with annotated genes: Protein biosynthesis > ribosome biogenesis > rRNA biosynthesis (28); Protein biosynthesis > ribosome biogenesis > large ribosomal subunit (LSU) (126); Protein biosynthesis > ribosome biogenesis > small ribosomal subunit (SSU) (104)
